# Cell wall organisation > cell wall proteins > hydroxyproline-rich glycoprotein activities > arabinogalactan-protein activities > Fasciclin-type arabinogalactan protein (FLA)

Organism: Sequoiadendron giganteum
Source: MapMan bin assignment (PLAZA 5.0)

Genes assigned to this bin (12):
SEGI_02718 SEGI_04854 SEGI_06010 SEGI_06329 SEGI_11578 SEGI_15553 SEGI_34657 SEGI_35493 SEGI_36070 SEGI_36343 SEGI_37396 SEGI_38266

Identifier: 21.4.1.1.3
Parent bin: Cell wall organisation > cell wall proteins > hydroxyproline-rich glycoprotein activities > arabinogalactan-protein activities
